reductive glycine pathway of autotrophic CO2 fixation in Undaria pinnatifida
Subsystem of phaeogem Undaria pinnatifida, a genome-scale metabolic model of Undaria pinnatifida. It holds 6 reactions and 14 genes.

reaction | equation | compartment | EC | gene rule | PMID
Acetate:CoA ligase (AMP-forming) | coenzyme A + acetate + ATP <-> acetyl-CoA + diphosphate + AMP | cytosol | - | (UNPIN1365CG0040) or (UNPIN0430CG0090) | -
ATP:acetate phosphotransferase | ATP + acetate <-> ADP + acetyl phosphate | cytosol | - | UNPIN0213CG0280 | -
Formate:tetrahydrofolate ligase (ADP-forming) | a tetrahydrofolate + ATP + formate -> an N10-formyltetrahydrofolate + ADP + phosphate | cytosol | - | (UNPIN0681CG0010) or (UNPIN0958CG0040) or (UNPIN2076CG0020) or (UNPIN0372CG0060) or (UNPIN0958CG0040 and UNPIN2076CG0020) | -
5,10-Methenyltetrahydrofolate 5-hydrolase(decyclizing) | a 5,10-methenyltetrahydrofolate + H2O <-> an N10-formyltetrahydrofolate + H+ | cytosol | - | (UNPIN0958CG0040) or (UNPIN0681CG0010) or (UNPIN2076CG0020) or (UNPIN0958CG0040 and UNPIN2076CG0020) or (UNPIN0372CG0060) or (UNPIN0362CG0150) | -
glycine synthase | glycine + a tetrahydrofolate + NAD+ <-> a 5,10-methylenetetrahydrofolate + ammonium + CO2 + NADH | cytosol | - | (UNPIN1301CG0040 and UNPIN0297CG0020) or (UNPIN1301CG0030 and UNPIN0297CG0010) | -
5,10-methylenetetrahydrofolate:NADP+ oxidoreductase | NADP+ + a 5,10-methylenetetrahydrofolate <-> a 5,10-methenyltetrahydrofolate + NADPH | cytosol | - | (UNPIN0958CG0040) or (UNPIN0681CG0010) or (UNPIN2076CG0020) or (UNPIN3169CG0010 and UNPIN0532CG0090) or (UNPIN0362CG0150) or (UNPIN0372CG0060) or (UNPIN0958CG0040 and UNPIN2076CG0020) | -

Genes: UNPIN1365CG0040, UNPIN0430CG0090, UNPIN0213CG0280, UNPIN0681CG0010, UNPIN0958CG0040, UNPIN2076CG0020, UNPIN0372CG0060, UNPIN1301CG0040, UNPIN0297CG0020, UNPIN1301CG0030, UNPIN0297CG0010, UNPIN0362CG0150, UNPIN3169CG0010, UNPIN0532CG0090